EMBL GEMs Nitrincola lacisaponensis 4CA: genome-scale metabolic model of Nitrincola lacisaponensis 4CA
Built automatically with CarveMe from the RefSeq genome (Machado et al. 2018, PMID 30192979).

The model has 1475 reactions, 1096 metabolites and 830 genes. Metabolites by compartment: cytosol 797, periplasm 183, extracellular space 116.
The model file names no subsystems; reactions are grouped by the subsystem or pathway that their identifiers have in BiGG, VMH, KEGG or MetaCyc, so a group may be only a fragment of its pathway.

Subsystems (reactions, genes):
- Glycerophospholipid metabolism: 157, 19
- Exchange and demand reactions: 117, 0
- Transport, Inner Membrane: 115, 83
- Cofactor and Prosthetic Group Biosynthesis: 110, 114
- Cell Envelope Biosynthesis: 104, 51
- Nucleotide Salvage Pathway: 84, 61
- Transport, Outer Membrane Porin: 64, 3
- Transport: 47, 73
- Alternate Carbon Metabolism: 43, 55
- Membrane Lipid Metabolism: 43, 22
- Lipopolysaccharide Biosynthesis / Recycling: 33, 19
- Inorganic Ion Transport and Metabolism: 31, 31
- Arginine and proline metabolism: 26, 25
- Murein Recycling: 25, 20
- PHAs Metabolism: 24, 2
- Transport, extracellular: 22, 18
- Purine and Pyrimidine Biosynthesis: 19, 20
- Tyrosine, Tryptophan, and Phenylalanine Metabolism: 19, 24
- Oxidative Phosphorylation: 19, 33
- Valine, leucine, and isoleucine metabolism: 18, 13
- Reactions with no subsystem: 18, 15
- Lysine metabolism: 16, 12
- Histidine metabolism: 16, 17
- Transport, Outer Membrane: 14, 7
- Aromatic Compounds Degradation, Toluene Pathway: 14, 6
- Methionine Metabolism: 14, 15
- Glycolysis / Gluconeogenesis: 14, 21
- Citric Acid Cycle: 13, 16
- Cysteine Metabolism: 13, 16
- Threonine and Lysine Metabolism: 13, 17
- Murein Biosynthesis: 12, 8
- Folate Metabolism: 11, 15
- Alanine and Aspartate Metabolism: 10, 13
- Pyruvate metabolism: 9, 10
- Pentose phosphate pathway: 8, 6
- Glycine and Serine Metabolism: 7, 9
- Glutamate metabolism: 7, 13
- Anaplerotic Reactions: 7, 7
- Energy Metabolism: 6, 2
- Sterol Biosynthesis: 6, 3
- NAD Metabolism: 6, 4
- Aromatic Compounds Degradation, B Ketoadipate pathway: 5, 1
- Sulfur metabolism: 5, 4
- Lipids: 4, 2
- Nitrogen metabolism: 4, 6
- Methylglyoxal Metabolism: 4, 6
- Amino Acid Metabolism: 4, 5
- Glyoxylate and dicarboxylate metabolism: 4, 6
- Fatty Acid Degradation: 3, 2
- Vitamins and Cofactor Biosynthesis: 3, 2
- Membrane bioenergetics: 3, 2
- Folate biosynthesis: 3, 3
- Pyrimidine catabolism: 3, 2
- Fatty acid activation: 3, 1
- Carbohydrates and related molecules: 3, 1
- Glyoxylate Metabolism: 3, 2
- Glycine, serine, alanine, and threonine metabolism: 3, 3
- Fatty Acid Metabolism: 3, 0
- Propanoate metabolism: 2, 3
- TCA cycle: 2, 2
- Glycerolipid metabolism: 2, 2
- Purine metabolism: 2, 0
- Glycine, serine and threonine metabolism: 2, 2
- Aromatic Compound degradation: 2, 0
- Riboflavin metabolism: 2, 3
- Fructose and mannose metabolism: 2, 1
- Wood Ljungadhl Pathway: 2, 1
- Phosphate and sulfur: 2, 1
- Central Metabolism: 2, 3
- Galactose metabolism: 2, 0
- Glutathione metabolism: 2, 1
- Biomass and maintenance functions: 2, 3
- Gluconeogenesis: 2, 2
- Respiration: 2, 2
- Benzoate degradation: 1, 2
- Aminosugars metabolism: 1, 0
- Nucleotides and nucleic acids: 1, 0
- IMP Biosynthesis: 1, 2
- Phenylalanine, tyrosine and tryptophan biosynthesis: 1, 2
- Alternate Carbon and Nitrogen source, Amines and Polyamines Metabolism: 1, 1
- Other Amino Acid Metabolism: 1, 3
- Pyrimidine metabolism: 1, 1
- Valine, leucine and isoleucine degradation: 1, 0
- Iron uptake and metabolism: 1, 2
- Photosynthesis: 1, 0
- Calvin cycle/Pentose phosphate pathway: 1, 1
- Butanoate metabolism: 1, 1
- Tyrosine metabolism: 1, 1
- Terpenoid backbone biosynthesis: 1, 1
- Amino acids and related molecules: 1, 1
- Channel-type facilitator: 1, 6
- Other: 1, 0
- Vitamin B6 metabolism: 1, 2
- Pyridoxine Metabolism: 1, 1
- Nucleotides: 1, 2
- Glycogen and sucrose metabolism: 1, 1
- Oxidoreduction of electron transfer metabolites: 1, 1
- SUCC transport: 1, 1
- Lipopolysaccharide biosynthesis: 1, 1
- Cofactor and Prosthetic Group Metabolism: 1, 3
- ATP-driven transport: 1, 5
- Tryptophan metabolism: 1, 2
- Transport, ABC system: 1, 5

Biomass reaction Biomass reaction: 0.000215957 10-Formyltetrahydrofolate + 0.497466 L-Alanine + 0.000215957 S-Adenosyl-L-methionine + 0.286451 L-Arginine + 0.233442 L-Asparagine + 0.233442 L-Aspartate + 52.4155 ATP + 0.00504062 Calcium + 0.00504062 Chloride + 0.000557809 Coenzyme A + 9.68419e-05 Co2+ + 0.129292 CTP + 0.000686609 Cu2+ + 0.0886878 L-Cysteine + 0.0253397 DATP + 0.0261638 DCTP + 0.0261638 DGTP + 0.0253397 DTTP + 0.000215957 Flavin adenine dinucleotide oxidized + 0.00650293 Fe2+ + 0.00756142 Fe3+ + 0.254849 L-Glutamine + 0.254849 L-Glutamate + 0.59329 Glycine + 0.208303 GTP + 47.0666 H2O + 0.0917461 L-Histidine + 0.281354 L-Isoleucine + 0.189029 Potassium + 0.436303 L-Leucine + 0.332324 L-Lysine + 0.148832 L-Methionine + 0.00840103 Magnesium + 0.000215957 5,10-Methylenetetrahydrofolate + 0.000669178 Mn2+ + 9.68419e-05 Menaquinol 8 + 0.00177318 Nicotinamide adenine dinucleotide + 0.000432883 Nicotinamide adenine dinucleotide phosphate + 0.179414 L-Phenylalanine + 0.214074 L-Proline + 0.000215957 Pyridoxal 5'-phosphate + 0.000215957 Riboflavin + 0.208977 L-Serine + 0.004201 Sulfate + 0.000215957 5,6,7,8-Tetrahydrofolate + 0.000215957 Thiamine diphosphate + 0.245675 L-Threonine + 0.0550478 L-Tryptophan + 0.133541 L-Tyrosine + 0.0968419 Undecaprenyl-diphospho-N-acetylmuramoyl-(N-acetylglucosamine)-L-ala-D-glu-meso-2,6-diaminopimeloyl-D-ala-D-ala + 0.139553 UTP + 0.409798 L-Valine + 0.000330231 Zinc => 52.2462 ADP + 52.2462 H+ + 52.242 Phosphate + 0.749462 Diphosphate